UDP-α-D-glucuronate biosynthesis (from UDP-glucose)

Organism: Cannabis sativa Purple Kush
Source: Csativa_pkCyc enzyme list, placed on PMN pathways by enzyme name (computationally predicted pathway/genome database)

Reactions in order:
1. UDP-α-D-glucose + H2O + 2 NAD+ => UDP-α-D-glucuronate + 2 NADH + 3 H+ (EC 1.1.1.22; UGD-RXN)
   enzyme: UDP-glucose 6-dehydrogenase, encoded by PK11520.1, PK05412.1

Genes (2): PK11520.1, PK05412.1

Identifier: PWY-7346
Synonyms: UDP-α-D-glucuronate biosynthesis; UDP-glucuronic acid biosynthesis (from UDP-glucose); UDP-GlcA biosynthesis
Pathway class: UDP-sugar Biosynthesis
Part of: UDP-α-D-xylose biosynthesis
Linked pathways: UDP-α-D-glucose -> UDP-α-D-glucose biosynthesis I
Evidence in the reference record: experimental

Summary (from the reference record of this pathway):
General Background UDP-α-D-glucuronate is a common compound found in all kingdoms of life. In some Gram-negative bacteria it is a precursor for synthesis of the O-antigen, a component of the outer membrane lipopolysaccharides (see superpathway of UDP-glucose-derived O-antigen building blocks biosynthesis), or of cell wall components such as colanic acid (see colanic acid building blocks biosynthesis). In some Gram-positive bacteria it is involved in the synthesis of the capsular polysaccharide [PMID 7929009]. In plants a large amount of the cell-wall biomass is derived from UDP-α-D-glucuronate through the complex interconversion of nucleotide sugars (for review see [PMID 15134748]). UDP-α-D-glucuronate is converted to a number of other sugars including UDP-α-D-galacturonate, UDP-α-D-xylose and UDP-β-L-arabinopyranose (see UDP-sugars interconversion), which form diverse plant cell wall hemicellulose polymers. In animals UDP-α-D-glucuronate is an intermediate in the synthesis of L-ascorbate by certain organsisms (see L-ascorbate biosynthesis IV and L-ascorbate biosynthesis V). The other anomeric form, β-D-glucuronate, is found in glycosaminoglycan side chains of proteoglycan core proteins and polymers, such as hyaluronan and chondroitin sulfate. It is also the substrate for liver glucuronosyltransferases that glucuronidate xenobiotics and some endogenous compounds in an important pathway for the metabolism of toxins and drugs. The resulting glucuronides are rapidly excreted through the biliary tract or kidneys (in [PMID 9737970]). About This Pathway The most common route for formation of UDP-α-D-glucuronate is by the hydroxylation of UDP-α-D-glucose, catalyzed by EC 1.1.1.22, UDP-glucose 6-dehydrogenase. A second route has been observed in plants, starting with the polyol myo-inositol (see UDP-α-D-glucuronate biosynthesis (from myo-inositol)).
